One subsystem of AGORA2 Propionibacterium namnetense SK182B JCVI, a genome-scale metabolic model of Propionibacterium namnetense SK182B JCVI, version 2.01: 12 reactions and 8 genes.
Reactions are grouped by the subsystem they have in other AGORA2 strains.

1. DCMP Deaminase, EC 3.5.4.12
   dCMP + H2O + H+ <-> dUMP + Ammonium  (cytoplasm)
   Genes: HMPREF1162_RS08185

2. 5-Nucleotidase (dUMP), EC 3.1.3.5, 3.1.3.89
   dUMP + H2O -> Deoxyuridine + phosphate  (cytoplasm)
   Genes: HMPREF1162_RS12445

3. NAD dependent dihydoorotic acid dehydrogenase
   (S)-dihydroorotate + NAD+ -> H+ + NADH + Orotate  (cytoplasm)
   Genes: 1051006.4.505_11.peg or 1051006.4.506_10.peg

4. DUTP Diphosphatase, EC 3.6.1.-, 3.6.1.23, 3.6.1.9
   dUTP + H2O -> dUMP + H+ + Diphosphate  (cytoplasm)
   Genes: HMPREF1162_RS02250

5. 5-Nucleotidase (dCMP), EC 3.1.3.5, 3.1.3.89
   dCMP + H2O -> Deoxycytidine + phosphate  (cytoplasm)
   Genes: HMPREF1162_RS12445

6. Deoxycytidine Deaminase, EC 3.5.4.5
   Deoxycytidine + H2O + H+ -> Deoxyuridine + Ammonium  (cytoplasm)
   Genes: HMPREF1162_RS09200

7. 5-Nucleotidase (CMP), EC 3.1.3.5, 3.1.3.91
   CMP + H2O -> Cytidine + phosphate  (cytoplasm)
   Genes: HMPREF1162_RS12445

8. Cytidine Deaminase, EC 3.5.4.5
   Cytidine + H2O + H+ -> Ammonium + Uridine  (cytoplasm)
   Genes: HMPREF1162_RS09200

9. 5-Nucleotidase (dTMP), EC 3.1.3.35, 3.1.3.5, 3.1.3.89
   dTMP + H2O -> phosphate + Thymidine  (cytoplasm)
   Genes: HMPREF1162_RS12445

10. Thymidine Phosphorylase, EC 2.4.2.2, 2.4.2.4
   phosphate + Thymidine <-> 2-Deoxy-D-ribose 1-phosphate + Thymine  (cytoplasm)
   Genes: HMPREF1162_RS00785

11. P1,P4-Bis(5-nucleosyl)-tetraphosphate nucleotidohydrolase, EC 3.6.1.17
   H2O + P1,P4-Bis(5-uridyl) tetraphosphate; UppppU <-> 2 H+ + UMP + UTP  (cytoplasm)
   Genes: HMPREF1162_RS00765

12. 5-Nucleotidase (UMP), EC 3.1.3.5
   H2O + UMP -> phosphate + Uridine  (cytoplasm)
   Genes: HMPREF1162_RS12445

Subsystem: Pyrimidine catabolism